UDP-alpha-D-glucuronate biosynthesis in Qipengyuania flava

Class: Nucleotide-sugar biosynthesis. Proteins placed by automatic annotation (unreviewed entries).

Sub-pathway: UDP-alpha-D-glucuronate from UDP-alpha-D-glucose
Step 1 of 1: UDP-glucose 6-dehydrogenase (EC 1.1.1.22). Genes: ugd (EKJ_20420, A0A3T1CJK6)
  UDP-alpha-D-glucose + 2 NAD(+) + H2O = UDP-alpha-D-glucuronate + 2 NADH + 3 H(+) [RHEA:23596]
